Malonyl-CoA biosynthesis in Streptococcus mutans UA159

Class: Lipid metabolism. Proteins placed by automatic annotation (unreviewed entries).

Sub-pathway: malonyl-CoA from acetyl-CoA
Step 1 of 1: biotin carboxylase (EC 6.3.4.14). Genes: accC (SMU_1736, Q8DSN9)
  N(6)-biotinyl-L-lysyl-[protein] + hydrogencarbonate + ATP = N(6)-carboxybiotinyl-L-lysyl-[protein] + ADP + phosphate + H(+) [RHEA:13501]
Step 1 of 1: acetyl-CoA carboxytransferase (EC 2.1.3.15). Genes: accD (SMU_1735, Q8DSP0), accA (SMU_1734, Q8DSP1)
  N(6)-carboxybiotinyl-L-lysyl-[protein] + acetyl-CoA = N(6)-biotinyl-L-lysyl-[protein] + malonyl-CoA [RHEA:54728]
